Organism: Gilvimarinus DA14, genome GCF_024204685.1 (Gammaproteobacteria); 2 of 18 orthologous groups of one pathway present.

- VirB4, Type IV secretion system ATPase VirB4 (COG3451): NHM04_RS05515 (WP_020208853.1, 941 aa)
- VirD4, Type IV secretion/DNA transfer system ATPase VirD4/TraG/TraD (COG3505): NHM04_RS05585 (WP_254266013.1, 741 aa)
Not found in this genome: VirB1 (COG6031), VirB2 (COG3838), VirB3 (COG3702), VirB5 (COG6032), VirB6 (COG3704), VirB7 (COG6033), VirB8 (COG3736), VirB9 (COG3504), VirB10 (COG2948), VirB11 (COG0630), VirD2 (COG3843), VirJ (COG3946), TraF (COG4959), TrbD (COG5268), TrbF (COG3701), TrbL (COG3846)

Pathway or system: Type IV secretion system.
